Lipoprotein biosynthesis (signal peptide cleavage) in Paenibacillus faecis

Class: Protein modification. Proteins placed by automatic annotation (unreviewed entries).

Other members. Genes: lspA (FRY98_10025, A0A5D0CVV1)
